DUMP biosynthesis in Novosphingobium marinum

Class: Pyrimidine metabolism. Proteins placed by automatic annotation (unreviewed entries).

Sub-pathway: dUMP from dCTP (dUTP route)
Step 1 of 2: dCTP deaminase (EC 3.5.4.13). Genes: dcd (FHS75_001293, A0A7Y9XUU1)
  dCTP + H2O + H(+) = dUTP + NH4(+) [RHEA:22680]
Step 2 of 2: dUTP diphosphatase (EC 3.6.1.23). Genes: dut (FHS75_001391, A0A7Y9XV56)
  dUTP + H2O = dUMP + diphosphate + H(+) [RHEA:10248]
